A KEGG organism pathway
Organism: Streptomyces citrinus (Prokaryotes > Bacteria > Actinomycetota > Streptomyces)
Derived from the reference map by orthology, which does not show that the pathway is active here.
Only part of this genome's gene assignments is listed here.

Interactions and regulation (reference wiring, genes placed by orthology)
Key: -> activation, -| inhibition, => induced expression, =| repressed expression, --- binding, -+- dissociation, ..> indirect effect, -/- lost interaction, ... state change.
Orthophosphate is linked to V2W30_18240 [senX3] (relation type not given)
mtrA => dnaA

Genes
narH (V2W30_32835): nitrate reductase / nitrite oxidoreductase, beta subunit [K00371; EC 1.7.5.1, 1.7.99.-]
narI (V2W30_32825): nitrate reductase gamma subunit [K00374; EC 1.7.5.1, 1.7.99.-]
cydB (V2W30_19785): cytochrome bd ubiquinol oxidase subunit II [K00426; EC 7.1.1.7]
V2W30_27330: acetyl-CoA C-acetyltransferase [K00626; EC 2.3.1.9]
V2W30_09385: pectinesterase family protein [K01051; EC 3.1.1.11]
V2W30_27405: glycoside hydrolase family 6 protein [K01179; EC 3.2.1.4]
V2W30_31450: glycoside hydrolase family 6 protein [K01179; EC 3.2.1.4]
V2W30_32945: cellulase family glycosylhydrolase [K01179; EC 3.2.1.4]
glsA (V2W30_02270): glutaminase [K01425; EC 3.5.1.2]
kdpA (V2W30_30275): potassium-transporting ATPase potassium-binding subunit [K01546]
cpaB (V2W30_25185): Flp pilus assembly protein CpaB [K02279]
dnaA (V2W30_20075): chromosomal replication initiator protein [K02313]
whiG (V2W30_28705): RNA polymerase sigma factor FliA [K02405]
uraH (V2W30_31795): 5-hydroxyisourate hydrolase [K07127; EC 3.5.2.17]
mtrA (V2W30_23935): two-component system, OmpR family, response regulator MtrA [K07670]
V2W30_18240: ATP-binding protein [K07768; EC 2.7.13.3]
V2W30_35750: response regulator transcription factor [K18352]

The pathway described above: Two-component system - Streptomyces citrinus
KEGG pathway scit02020
Class: Environmental Information Processing > Signal transduction
